Cell cycle organisation > DNA replication > initiation > MCM8-9 auxiliary complex > component MCM8
Physcomitrium patens, MapMan bin assignment (PLAZA 5.0)

Identifier: 13.2.2.2.1
Parent bin: Cell cycle organisation > DNA replication > initiation > MCM8-9 auxiliary complex

Genes assigned to this bin (1):
- LOC112276777 (putative DNA helicase MCM8)
